UDP-N-acetyl-alpha-D-glucosamine biosynthesis in Deinococcus ficus

Class: Nucleotide-sugar biosynthesis. Proteins placed by automatic annotation (unreviewed entries).

Sub-pathway: UDP-N-acetyl-alpha-D-glucosamine from N-acetyl-alpha-D-glucosamine 1-phosphate
Step 1 of 1: UDP-N-acetylglucosamine diphosphorylase (EC 2.7.7.23); glucosamine-1-phosphate N-acetyltransferase (EC 2.3.1.157). Genes: glmU (DFI_06160, A0A221SVI1)
  N-acetyl-alpha-D-glucosamine 1-phosphate + UTP + H(+) = UDP-N-acetyl-alpha-D-glucosamine + diphosphate [RHEA:13509]
  alpha-D-glucosamine 1-phosphate + acetyl-CoA = N-acetyl-alpha-D-glucosamine 1-phosphate + CoA + H(+) [RHEA:13725]
